# Amino sugar and nucleotide sugar metabolism - Lacticaseibacillus pabuli
KEGG pathway lpab00520
Organism: Lacticaseibacillus pabuli (Prokaryotes > Bacteria > Bacilli > Lacticaseibacillus)
The steps and any description are KEGG's general ones. This genome's genes are matched to them by orthology.
Only part of this genome's gene assignments is listed here.
Class: Metabolism > Glycan biosynthesis and metabolism

[UDP-MurNAc biosynthesis, Fru-6P => UDP-MurNAc (module M00995, complete in this genome)]
1) D-Fructose 6-phosphate => D-Glucosamine 6-phosphate. L-Glutamine + D-Fructose 6-phosphate <=> L-Glutamate + D-Glucosamine 6-phosphate (R00768, EC 2.6.1.16). Catalysed by glutamine---fructose-6-phosphate transaminase (isomerizing): glmS (PQ472_08075).
2) D-Glucosamine 6-phosphate <=> alpha-D-Glucosamine 1-phosphate. alpha-D-Glucosamine 1-phosphate <=> D-Glucosamine 6-phosphate (R02060, EC 5.4.2.10). Catalysed by phosphoglucosamine mutase: glmM (PQ472_08080).
3) alpha-D-Glucosamine 1-phosphate => N-Acetyl-alpha-D-glucosamine 1-phosphate. Acetyl-CoA + alpha-D-Glucosamine 1-phosphate <=> CoA + N-Acetyl-alpha-D-glucosamine 1-phosphate (R05332, EC 2.3.1.157). Catalysed by bifunctional UDP-N-acetylglucosamine pyrophosphorylase / glucosamine-1-phosphate N-acetyltransferase: glmU (PQ472_02325).
4) N-Acetyl-alpha-D-glucosamine 1-phosphate => UDP-N-acetyl-alpha-D-glucosamine. UTP + N-Acetyl-alpha-D-glucosamine 1-phosphate <=> Diphosphate + UDP-N-acetyl-alpha-D-glucosamine (R00416, EC 2.7.7.23). Catalysed by bifunctional UDP-N-acetylglucosamine pyrophosphorylase / glucosamine-1-phosphate N-acetyltransferase: glmU.
5) UDP-N-acetyl-alpha-D-glucosamine => UDP-N-acetyl-3-(1-carboxyvinyl)-D-glucosamine. Reaction R00660.
6) UDP-N-acetyl-3-(1-carboxyvinyl)-D-glucosamine => UDP-N-acetylmuramate. UDP-N-acetylmuramate + NAD+ <=> UDP-N-acetyl-3-(1-carboxyvinyl)-D-glucosamine + NADH + H+ (R03191, EC 1.3.1.98). Catalysed by UDP-N-acetylmuramate dehydrogenase: murB (PQ472_08400). Alternatively: UDP-N-acetylmuramate + NADP+ <=> UDP-N-acetyl-3-(1-carboxyvinyl)-D-glucosamine + NADPH + H+ (R03192, EC 1.3.1.98). Catalysed by UDP-N-acetylmuramate dehydrogenase: murB.

[Further reactions]
* D-Glucose 1-phosphate <=> UDP-glucose. UTP + D-Glucose 1-phosphate <=> Diphosphate + UDP-glucose (R00289, EC 2.7.7.9). Catalysed by UTP--glucose-1-phosphate uridylyltransferase: galU (PQ472_04420).
* D-Fructose 6-phosphate <=> D-Mannose 6-phosphate. D-Mannose 6-phosphate <=> D-Fructose 6-phosphate (R00772, EC 5.3.1.8). Catalysed by mannose-6-phosphate isomerase: manA (PQ472_07525).
* UDP-glucose <=> UDP-alpha-D-galactose (R00291, EC 5.1.3.2). Catalysed by UDP-glucose 4-epimerase: galE (PQ472_05850).
* UDP-N-acetyl-alpha-D-glucosamine <=> UDP-N-acetyl-D-mannosamine (R00420, EC 5.1.3.14). Catalysed by UDP-N-acetylglucosamine 2-epimerase (non-hydrolysing): wecB (PQ472_04390), wecB (PQ472_10840).
* N-Acetyl-D-glucosamine 6-phosphate => D-Glucosamine 6-phosphate. N-Acetyl-D-glucosamine 6-phosphate + H2O <=> D-Glucosamine 6-phosphate + Acetate (R02059, EC 3.5.1.25). Catalysed by N-acetylglucosamine-6-phosphate deacetylase: nagA (PQ472_04135), nagA (PQ472_11715).
* N-Acetylmuramic acid 6-phosphate <=> N-Acetyl-D-glucosamine 6-phosphate. (R)-Lactate + N-Acetyl-D-glucosamine 6-phosphate <=> N-Acetylmuramic acid 6-phosphate + H2O (R08555, EC 4.2.1.126). Catalysed by N-acetylmuramic acid 6-phosphate etherase: murQ (PQ472_10665).
* D-Mannose => D-Mannose 6-phosphate. Protein N(pi)-phospho-L-histidine + D-Mannose <=> Protein histidine + D-Mannose 6-phosphate (R02630, EC 2.7.1.191). Catalysed by mannose PTS system EIIC component: PQ472_00375; mannose PTS system EIID component: PQ472_11725.
* D-Fructose => D-Fructose 6-phosphate. ATP + D-Fructose <=> ADP + D-Fructose 6-phosphate (R00760, EC 2.7.1.4). Catalysed by fructokinase: PQ472_10980.
* D-Glucose => alpha-D-Glucose 6-phosphate. Protein N(pi)-phospho-L-histidine + D-Glucose <=> Protein histidine + alpha-D-Glucose 6-phosphate (R02738, EC 2.7.1.199). Catalysed by glucose PTS system EIICB or EIICBA component: PQ472_10945.
* N-Acetyl-D-galactosamine => N-Acetyl-D-galactosamine 6-phosphate. N-Acetyl-D-galactosamine + Protein N(pi)-phospho-L-histidine <=> N-Acetyl-D-galactosamine 6-phosphate + Protein histidine (R08366, EC 2.7.1.-). Catalysed by N-acetylgalactosamine PTS system EIIA component: PQ472_12040.
* D-Galactosamine => D-Galactosamine 6-phosphate. D-Galactosamine + Protein N(pi)-phospho-L-histidine <=> D-Galactosamine 6-phosphate + Protein histidine (R08367, EC 2.7.1.-). Catalysed by N-acetylgalactosamine PTS system EIIA component: PQ472_12040; galactosamine PTS system EIIB component: agaB (PQ472_00550); galactosamine PTS system EIIC component: agaC (PQ472_00555); galactosamine PTS system EIID component: agaD (PQ472_00560).

[Modules complete in this genome]
* UDP-Glc biosynthesis, Glc => UDP-Glc (M00549)
* UDP-GlcNAc biosynthesis, prokaryotes, Fru-6P => UDP-GlcNAc (M00909)
* UDP-MurNAc biosynthesis, Fru-6P => UDP-MurNAc (M00995)
* UDP-Galf biosynthesis, UDP-Glc => UDP-Galf (M01004)
